Alpha-ribazole biosynthesis in Pseudothermotoga lettingae TMO

Class: Nucleoside biosynthesis. Proteins placed by automatic annotation (unreviewed entries).

Sub-pathway: alpha-ribazole from 5,6-dimethylbenzimidazole
Step 1 of 2: nicotinate-nucleotide--dimethylbenzimidazole phosphoribosyltransferase (EC 2.4.2.21). Genes: cobT (Tlet_1236, A8F6L2)
  5,6-dimethylbenzimidazole + nicotinate beta-D-ribonucleotide = alpha-ribazole 5'-phosphate + nicotinate + H(+) [RHEA:11196]
